Cytoskeleton organisation > actin and tubulin folding > CCT chaperonin folding complex > subunit epsilon (CCT5)
Lotus japonicus, MapMan bin assignment (PLAZA 5.0)

Identifier: 20.3.1.5
Parent bin: Cytoskeleton organisation > actin and tubulin folding > CCT chaperonin folding complex

Genes assigned to this bin (1):
- Lj6g0014415
